Tricarboxylic acid cycle in Aurantimicrobium photophilum

Class: Carbohydrate metabolism. Proteins placed by automatic annotation (unreviewed entries).

Sub-pathway: succinyl-CoA from 2-oxoglutarate (dehydrogenase route)
Step 1 of 1: dihydrolipoyllysine-residue succinyltransferase (EC 2.3.1.61); oxoglutarate dehydrogenase (succinyl-transferring) (EC 1.2.4.2). Genes: AURMO_00429 (A0A2Z3RYN2)
  N(6)-[(R)-dihydrolipoyl]-L-lysyl-[protein] + succinyl-CoA = N(6)-[(R)-S(8)-succinyldihydrolipoyl]-L-lysyl-[protein] + CoA [RHEA:15213]
  N(6)-[(R)-lipoyl]-L-lysyl-[protein] + 2-oxoglutarate + H(+) = N(6)-[(R)-S(8)-succinyldihydrolipoyl]-L-lysyl-[protein] + CO2 [RHEA:12188]

Sub-pathway: succinate from succinyl-CoA (ligase route)
Step 1 of 1: succinate--CoA ligase (ADP-forming) (EC 6.2.1.5); succinate--CoA ligase (GDP-forming) (EC 6.2.1.4). Genes: sucD (AURMO_01515, A0A2Z3RZX0), sucC (AURMO_01516, A0A2Z3S886)
  succinate + ATP + CoA = succinyl-CoA + ADP + phosphate [RHEA:17661]
  GTP + succinate + CoA = succinyl-CoA + GDP + phosphate [RHEA:22120]

Sub-pathway: fumarate from succinate (eukaryal route)
Step 1 of 1: succinate dehydrogenase (EC 1.3.5.1). Genes: AURMO_00355 (A0A2Z3S3H9)
  a quinone + succinate = fumarate + a quinol [RHEA:40523]

Sub-pathway: (S)-malate from fumarate
Step 1 of 1: fumarate hydratase (EC 4.2.1.2). Genes: fumC (AURMO_01262, A0A2Z3S0L8)
  (S)-malate = fumarate + H2O [RHEA:12460]

Sub-pathway: oxaloacetate from (S)-malate (quinone route)
Step 1 of 1: malate dehydrogenase (quinone) (EC 1.1.5.4). Genes: mqo (AURMO_00302, A0A2Z3RWK4)
  (S)-malate + a quinone = a quinol + oxaloacetate [RHEA:46012]

Sub-pathway: isocitrate from oxaloacetate
Step 1 of 2: citrate synthase (unknown stereospecificity) (EC 2.3.3.16); citrate (Si)-synthase (EC 2.3.3.1). Genes: AURMO_01207 (A0A2Z3RYF4), AURMO_00993 (A0A2Z3RZU1)
  oxaloacetate + acetyl-CoA + H2O = citrate + CoA + H(+) [RHEA:16845]
Step 2 of 2: aconitate hydratase (EC 4.2.1.3). Genes: AURMO_00762 (A0A2Z3RXX7)
  citrate = D-threo-isocitrate [RHEA:10336]
